Pyridoxal phosphate biosynthesis in Lelliottia steviae LST-1

Genome GCF_015209785.1 (Gammaproteobacteria); 5 of 8 orthologous groups present.

- PdxB, 4-phosphoerythronate dehydrogenase (COG1052; EC 1.1.1.290): INR88_RS02205 (WP_193988340.1, 314 aa), INR88_RS08695 (WP_062569341.1, 327 aa)
  4-phospho-D-erythronate + NAD(+) = (R)-3-hydroxy-2-oxo-4-phosphooxybutanoate + NADH + H(+)
- dxs, Deoxyxylulose-5-phosphate synthase (COG1154; EC 2.2.1.7): INR88_RS02775 (WP_193988392.1, 620 aa)
  D-glyceraldehyde 3-phosphate + pyruvate + H(+) = 1-deoxy-D-xylulose 5-phosphate + CO2
- pdxA, 4-hydroxy-L-threonine phosphate dehydrogenase PdxA (COG1995; EC 1.1.1.262): INR88_RS02140 (WP_062570088.1, 330 aa)
  4-(phosphooxy)-L-threonine + NAD(+) = 3-amino-2-oxopropyl phosphate + CO2 + NADH
- pdxJ, Pyridoxine 5'-phosphate synthase PdxJ (COG0854; EC 2.6.99.2): INR88_RS11040 (WP_062569663.1, 243 aa)
  3-amino-2-oxopropyl phosphate + 1-deoxy-D-xylulose 5-phosphate = pyridoxine 5'-phosphate + phosphate + 2 H2O + H(+)
- pdxH, Pyridoxine/pyridoxamine 5'-phosphate oxidase (COG0259; EC 1.4.3.5): INR88_RS11580 (WP_062569566.1, 212 aa)
  (1) pyridoxamine 5'-phosphate + O2 + H2O = pyridoxal 5'-phosphate + H2O2 + NH4(+). (2) pyridoxine 5'-phosphate + O2 = pyridoxal 5'-phosphate + H2O2
Not found in this genome: pdxK (COG2240), SNZ1 (COG0214), SNZ2 (COG0311)
